A KEGG organism pathway
Organism: Chryseobacterium carnipullorum (Prokaryotes > Bacteria > Bacteroidota > Chryseobacterium)
Projected from a reference pathway through KEGG orthologs, so not all of it need apply to this organism.

Reaction sequence 1 (genes listed for only part of it)
Step 1: GTP => Formamidopyrimidine nucleoside triphosphate. GTP + H2O <=> Formamidopyrimidine nucleoside triphosphate (R00428, EC 3.5.4.16). Catalysed by GTP cyclohydrolase IA: folE (EG346_03485).
Step 2: Formamidopyrimidine nucleoside triphosphate => 2,5-Diaminopyrimidine nucleoside triphosphate. Formamidopyrimidine nucleoside triphosphate + H2O <=> 2,5-Diaminopyrimidine nucleoside triphosphate + Formate (R05046, EC 3.5.4.16). Catalysed by GTP cyclohydrolase IA: folE.
Step 3: 2,5-Diaminopyrimidine nucleoside triphosphate <=> 2,5-Diamino-6-(5'-triphosphoryl-3',4'-trihydroxy-2'-oxopentyl)-amino-4-oxopyrimidine (R05048, EC 3.5.4.16). Catalysed by GTP cyclohydrolase IA: folE.
Step 4: 2,5-Diamino-6-(5'-triphosphoryl-3',4'-trihydroxy-2'-oxopentyl)-amino-4-oxopyrimidine => 7,8-Dihydroneopterin 3'-triphosphate. 7,8-Dihydroneopterin 3'-triphosphate + H2O <=> 2,5-Diamino-6-(5'-triphosphoryl-3',4'-trihydroxy-2'-oxopentyl)-amino-4-oxopyrimidine (R04639, EC 3.5.4.16). Catalysed by GTP cyclohydrolase IA: folE.
Step 5: 7,8-Dihydroneopterin 3'-triphosphate => Dihydroneopterin phosphate. Reaction R04638. No gene is listed for this step.
Step 6: Dihydroneopterin phosphate => 7,8-Dihydroneopterin. Reaction R04621. No gene is listed for this step.
  Alternative to steps 5-6: 7,8-Dihydroneopterin 3'-triphosphate => 7,8-Dihydroneopterin. 7,8-Dihydroneopterin 3'-triphosphate + 3 H2O <=> 7,8-Dihydroneopterin + 3 Orthophosphate (R04620, EC 3.1.3.1). Catalysed by alkaline phosphatase: EG346_08575, EG346_18925.
Step 7: 7,8-Dihydroneopterin => 6-(Hydroxymethyl)-7,8-dihydropterin. 7,8-Dihydroneopterin <=> Glycolaldehyde + 6-(Hydroxymethyl)-7,8-dihydropterin (R03504, EC 4.1.2.25). Catalysed by 7,8-dihydroneopterin aldolase/epimerase/oxygenase: folB (EG346_10665).
Step 8: 6-(Hydroxymethyl)-7,8-dihydropterin => 6-Hydroxymethyl-7,8-dihydropterin diphosphate. ATP + 6-(Hydroxymethyl)-7,8-dihydropterin <=> AMP + 6-Hydroxymethyl-7,8-dihydropterin diphosphate (R03503, EC 2.7.6.3). Catalysed by 2-amino-4-hydroxy-6-hydroxymethyldihydropteridine diphosphokinase: folK (EG346_10855).
Step 9: From the product of step 7: 6-(Hydroxymethyl)-7,8-dihydropterin => Dihydropteroate. 6-(Hydroxymethyl)-7,8-dihydropterin + 4-Aminobenzoate <=> Dihydropteroate + H2O (R03066, EC 2.5.1.15). Catalysed by dihydropteroate synthase: folP (EG346_23780).
Step 10: From the product of step 8: 6-Hydroxymethyl-7,8-dihydropterin diphosphate => Dihydropteroate. 6-Hydroxymethyl-7,8-dihydropterin diphosphate + 4-Aminobenzoate <=> Diphosphate + Dihydropteroate (R03067, EC 2.5.1.15). Catalysed by dihydropteroate synthase: folP.
Step 11: Dihydropteroate => Dihydrofolate. ATP + Dihydropteroate + L-Glutamate <=> ADP + Orthophosphate + Dihydrofolate (R02237, EC 6.3.2.12, 6.3.2.17). Catalysed by dihydrofolate synthase / folylpolyglutamate synthase: EG346_06285.
Step 12: Dihydrofolate <=> Tetrahydrofolate. Tetrahydrofolate + NAD+ <=> Dihydrofolate + NADH + H+ (R00936, EC 1.5.1.3). Catalysed by dihydrofolate reductase: EG346_02660. Alternatively: Tetrahydrofolate + NADP+ <=> Dihydrofolate + NADPH + H+ (R00939, EC 1.5.1.3). Catalysed by dihydrofolate reductase: EG346_02660.

Reaction sequence 2 (genes listed for only part of it)
Step 1: GTP => Formamidopyrimidine nucleoside triphosphate. Reaction R00428 (folE), as in step 1 of reaction sequence 1.
Step 2: Formamidopyrimidine nucleoside triphosphate => 2,5-Diaminopyrimidine nucleoside triphosphate. Reaction R05046 (folE), as in step 2 of reaction sequence 1.
Step 3: 2,5-Diaminopyrimidine nucleoside triphosphate => 2,5-Diamino-6-(5'-triphosphoryl-3',4'-trihydroxy-2'-oxopentyl)-amino-4-oxopyrimidine. Reaction R05048 (folE), as in step 3 of reaction sequence 1.
Step 4: 2,5-Diamino-6-(5'-triphosphoryl-3',4'-trihydroxy-2'-oxopentyl)-amino-4-oxopyrimidine => 7,8-Dihydroneopterin 3'-triphosphate. Reaction R04639 (folE), as in step 4 of reaction sequence 1.
Step 5: 7,8-Dihydroneopterin 3'-triphosphate => 6-Carboxy-5,6,7,8-tetrahydropterin. 7,8-Dihydroneopterin 3'-triphosphate + H2O <=> 6-Carboxy-5,6,7,8-tetrahydropterin + Acetaldehyde + Triphosphate (R09959, EC 4.1.2.50). Catalysed by 6-pyruvoyltetrahydropterin/6-carboxytetrahydropterin synthase: queD (EG346_11160).
Step 6: 6-Carboxy-5,6,7,8-tetrahydropterin => 7-Carboxy-7-carbaguanine. 6-Carboxy-5,6,7,8-tetrahydropterin <=> 7-Carboxy-7-carbaguanine + Ammonia (R10002, EC 4.3.99.3). Catalysed by 7-carboxy-7-deazaguanine synthase: EG346_07730.
Step 7: 7-Carboxy-7-carbaguanine => 7-Cyano-7-carbaguanine. Reaction R09978. No gene is listed for this step.
Step 8: 7-Cyano-7-carbaguanine => 7-Aminomethyl-7-carbaguanine. Reaction R07605. No gene is listed for this step.

Further reactions
  GTP => 2,5-Diamino-6-(5-phospho-D-ribosylamino)pyrimidin-4(3H)-one. GTP + 4 H2O <=> Formate + 2,5-Diamino-6-(5-phospho-D-ribosylamino)pyrimidin-4(3H)-one + 2 Orthophosphate (R00425, EC 3.5.4.25). Catalysed by GTP cyclohydrolase II: ribA (EG346_03385), ribA (EG346_17310); 3,4-dihydroxy 2-butanone 4-phosphate synthase / GTP cyclohydrolase II: ribB (EG346_10825).
  7,8-Dihydroneopterin 3'-triphosphate => 6-Pyruvoyltetrahydropterin. 7,8-Dihydroneopterin 3'-triphosphate <=> 6-Pyruvoyltetrahydropterin + Triphosphate (R04286, EC 4.2.3.12). Catalysed by 6-pyruvoyltetrahydropterin/6-carboxytetrahydropterin synthase: queD.
  7,8-Dihydroneopterin => 7,8-Dihydroxanthopterin. 7,8-Dihydroneopterin + Oxygen <=> 7,8-Dihydroxanthopterin + Formate + Glycolaldehyde (R11037, EC 1.13.11.81). Catalysed by 7,8-dihydroneopterin aldolase/epimerase/oxygenase: folB.
  7,8-Dihydroneopterin <=> 7,8-Dihydromonapterin (R11073, EC 5.1.99.8). Catalysed by 7,8-dihydroneopterin aldolase/epimerase/oxygenase: folB.
  Dihydrofolate <=> Folate. Dihydrofolate + NAD+ <=> Folate + NADH + H+ (R02235, EC 1.5.1.3). Catalysed by dihydrofolate reductase: EG346_02660.
  Folate => Tetrahydrofolate. Tetrahydrofolate + 2 NAD+ <=> Folate + 2 NADH + 2 H+ (R00937, EC 1.5.1.3). Catalysed by dihydrofolate reductase: EG346_02660.
  Tetrahydrofolate <=> THF-L-glutamate. ATP + Tetrahydrofolate + L-Glutamate <=> ADP + Orthophosphate + THF-L-glutamate (R00942, EC 6.3.2.17). Catalysed by dihydrofolate synthase / folylpolyglutamate synthase: EG346_06285.
  Folate => Tetrahydrofolate. Tetrahydrofolate + 2 NADP+ <=> Folate + 2 NADPH + 2 H+ (R00940, EC 1.5.1.3). Catalysed by dihydrofolate reductase: EG346_02660.
  Dihydrofolate <=> Folate. Dihydrofolate + NADP+ <=> Folate + NADPH + H+ (R02236, EC 1.5.1.3). Catalysed by dihydrofolate reductase: EG346_02660.
  7,8-Dihydrobiopterin => Tetrahydrobiopterin. Tetrahydrobiopterin + NADP+ <=> 7,8-Dihydrobiopterin + NADPH + H+ (R11765, EC 1.5.1.3). Catalysed by dihydrofolate reductase: EG346_02660.
  Chorismate => 4-Amino-4-deoxychorismate. Chorismate + L-Glutamine <=> 4-Amino-4-deoxychorismate + L-Glutamate (R01716, EC 2.6.1.85). Catalysed by para-aminobenzoate synthetase component I: EG346_07100.
  4-Amino-4-deoxychorismate => 4-Aminobenzoate. 4-Amino-4-deoxychorismate <=> 4-Aminobenzoate + Pyruvate (R05553, EC 4.1.3.38). Catalysed by 4-amino-4-deoxychorismate lyase: EG346_07095.
  THF-polyglutamate <=> THF-polyglutamate. ATP + THF-polyglutamate(n) + L-Glutamate <=> ADP + Orthophosphate + THF-polyglutamate(n+1) (R04241, EC 6.3.2.17). Catalysed by dihydrofolate synthase / folylpolyglutamate synthase: EG346_06285.

Compounds on the reference map, across all species
GTP; Tetrahydrofolate; 5-Phospho-alpha-D-ribose 1-diphosphate; 4-Hydroxybenzoate; Chorismate; Glycolaldehyde; Dihydrobiopterin; Tetrahydrobiopterin; Dihydrofolate; Folate; 4-Aminobenzoate; Sepiapterin; Dihydropteroate; 5,6,7,8-Tetrahydromethanopterin; 6-(Hydroxymethyl)-7,8-dihydropterin; 2,5-Diamino-6-(5-phospho-D-ribosylamino)pyrimidin-4(3H)-one; Pyrimidodiazepine; 7,8-Dihydrobiopterin; THF-polyglutamate; 6-Pyruvoyltetrahydropterin; 6-Lactoyl-5,6,7,8-tetrahydropterin; 6-Hydroxymethyl-7,8-dihydropterin diphosphate; 7,8-Dihydroneopterin; 7,8-Dihydroneopterin 3'-triphosphate; Formamidopyrimidine nucleoside triphosphate; 2,5-Diaminopyrimidine nucleoside triphosphate; Molybdopterin; Dihydroneopterin phosphate; Neopterin; 7,8-Dihydromethanopterin; 2,5-Diamino-6-(5'-triphosphoryl-3',4'-trihydroxy-2'-oxopentyl)-amino-4-oxopyrimidine; Biopterin; THF-L-glutamate; 4-Amino-4-deoxychorismate; 4a-Hydroxytetrahydrobiopterin; 7-Cyano-7-carbaguanine; 7-Aminomethyl-7-carbaguanine; Molybdoenzyme molybdenum cofactor; Precursor Z; Tetrahydrosarcinapterin; Adenylated molybdopterin; Guanylyl molybdenum cofactor; 6-Carboxy-5,6,7,8-tetrahydropterin; 7-Carboxy-7-carbaguanine; L-threo-Tetrahydrobiopterin; 4-(beta-D-Ribofuranosyl)aniline 5'-phosphate; N-[(7,8-Dihydropterin-6-yl)methyl]-4-(beta-D-ribofuranosyl)aniline 5'-phosphate; 7,8-Dihydroneopterin 2'-phosphate; 7,8-Dihydroneopterin 2',3'-cyclic phosphate; 5,6,7,8-Tetrahydromonapterin; 7,8-Dihydromonapterin; 7,8-Dihydroxanthopterin; 7,8-Dihydromonapterin 3'-triphosphate; 4-(beta-D-Ribofuranosyl)phenol 5'-phosphate; (8S)-3',8-Cyclo-7,8-dihydroguanosine 5'-triphosphate; Cytidylyl molybdenum cofactor; Thio-molybdenum cofactor; 6-(1'-Hydroxy-2'-oxopropyl)-tetrahydropterin

The pathway described above: Folate biosynthesis - Chryseobacterium carnipullorum
KEGG pathway ccau00790
Class: Metabolism > Metabolism of cofactors and vitamins

Modules complete in this genome
  Tetrahydrofolate biosynthesis, GTP => THF (M00126)

Related pathways
  Purine metabolism; Benzoate degradation; Phenylalanine, tyrosine and tryptophan biosynthesis; One carbon pool by folate; Methane metabolism
